UDP-alpha-D-glucuronate biosynthesis in Acetivibrio saccincola

Class: Nucleotide-sugar biosynthesis. Proteins placed by automatic annotation (unreviewed entries).

Sub-pathway: UDP-alpha-D-glucuronate from UDP-alpha-D-glucose
Step 1 of 1: UDP-glucose 6-dehydrogenase (EC 1.1.1.22). Genes: tuaD (HVS_06225, A0A2K9EKS1)
  UDP-alpha-D-glucose + 2 NAD(+) + H2O = UDP-alpha-D-glucuronate + 2 NADH + 3 H(+) [RHEA:23596]
